1-deoxy-D-xylulose 5-phosphate biosynthesis in Cloacibacillus porcorum

Class: Metabolic intermediate biosynthesis. Proteins placed by automatic annotation (unreviewed entries).

Sub-pathway: 1-deoxy-D-xylulose 5-phosphate from D-glyceraldehyde 3-phosphate and pyruvate
Step 1 of 1: 1-deoxy-D-xylulose-5-phosphate synthase (EC 2.2.1.7). Genes: dxs (BED41_07755, A0A1B2I4T1)
  D-glyceraldehyde 3-phosphate + pyruvate + H(+) = 1-deoxy-D-xylulose 5-phosphate + CO2 [RHEA:12605]
